Histidine metabolism - Desulfovibrio falkowii
KEGG pathway dfk00340
Organism: Desulfovibrio falkowii (Prokaryotes > Bacteria > Thermodesulfobacteriota > Desulfovibrio)
Projected from a reference pathway through KEGG orthologs, so not all of it need apply to this organism.
Only part of this genome's gene assignments is listed here.
Class: Metabolism > Amino acid metabolism

Reactions
- 3-(Imidazol-4-yl)-2-oxopropyl phosphate <=> L-Histidinol phosphate. L-Histidinol phosphate + 2-Oxoglutarate <=> 3-(Imidazol-4-yl)-2-oxopropyl phosphate + L-Glutamate (R03243, EC 2.6.1.9). Catalysed by histidinol-phosphate aminotransferase: hisC (ACF3NB_07255).
- L-Histidinol => L-Histidinal. L-Histidinol + NAD+ <=> L-Histidinal + NADH + H+ (R03012, EC 1.1.1.23). Catalysed by histidinol dehydrogenase: hisD (ACF3NB_05540).
- L-Histidinal => L-Histidine. L-Histidinal + H2O + NAD+ <=> L-Histidine + NADH + H+ (R01163, EC 1.1.1.23). Catalysed by histidinol dehydrogenase: hisD.
